Pathway: D-Amino acid metabolism - Pollutimonas sp. M17
KEGG pathway poll00470
Organism: Pollutimonas sp. M17 (Prokaryotes > Bacteria > Betaproteobacteria > Pollutimonas)
The steps and any description are KEGG's general ones. This genome's genes are matched to them by orthology.
Class: Metabolism > Metabolism of other amino acids

[Reactions]
* D-Ornithine <=> 5-Amino-2-oxopentanoic acid. D-Ornithine + 2-Oxo acid <=> 5-Amino-2-oxopentanoic acid + D-Amino acid (R02459, EC 2.6.1.21). Catalysed by D-alanine transaminase: OEG81_01610.
* D-Arginine <=> 5-Guanidino-2-oxopentanoate. D-Arginine + 2-Oxo acid <=> 5-Guanidino-2-oxopentanoate + D-Amino acid (R02924, EC 2.6.1.21). Catalysed by D-alanine transaminase: OEG81_01610.
* L-Arginine <=> D-Arginine (R00567, EC 5.1.1.10). Catalysed by amino-acid racemase: OEG81_07970.
* L-Alanine <=> D-Alanine (R00401, EC 5.1.1.1). Catalysed by alanine racemase: alr (OEG81_11845), alr (OEG81_16170).
* D-Alanine <=> Pyruvate. D-Alanine + 2-Oxoglutarate <=> Pyruvate + D-Glutamate (R01148, EC 2.6.1.21). Catalysed by D-alanine transaminase: OEG81_01610.
* D-Alanine => D-Alanyl-D-alanine. ATP + 2 D-Alanine <=> ADP + Orthophosphate + D-Alanyl-D-alanine (R01150, EC 6.3.2.4). Catalysed by D-alanine-D-alanine ligase: OEG81_03970.
* D-Alanine <=> Pyruvate. D-Amino acid + Pyruvate <=> 2-Oxo acid + D-Alanine (R01344, EC 2.6.1.21). Catalysed by D-alanine transaminase: OEG81_01610.
* L-Glutamine <=> D-Glutamine (R00579, EC 5.1.1.10). Catalysed by amino-acid racemase: OEG81_07970.
* D-Glutamate => UDP-N-acetylmuramoyl-L-alanyl-D-glutamate. ATP + UDP-N-acetylmuramoyl-L-alanine + D-Glutamate <=> ADP + Orthophosphate + UDP-N-acetylmuramoyl-L-alanyl-D-glutamate (R02783, EC 6.3.2.9). Catalysed by UDP-N-acetylmuramoylalanine--D-glutamate ligase: murD (OEG81_03950).
* L-Serine <=> D-Serine (R00589, EC 5.1.1.10). Catalysed by amino-acid racemase: OEG81_07970.
* L-Ornithine <=> D-Ornithine (R00672, EC 5.1.1.10). Catalysed by amino-acid racemase: OEG81_07970.
* D-Phenylalanine => Phenylpyruvate. D-Phenylalanine + H2O + Quinone <=> Phenylpyruvate + Ammonia + Hydroquinone (R01374, EC 1.4.5.1). Catalysed by D-amino-acid dehydrogenase: OEG81_02625, OEG81_10635.
* D-Phenylalanine <=> Phenylpyruvate. D-Phenylalanine + 2-Oxoglutarate <=> Phenylpyruvate + D-Glutamate (R01582, EC 2.6.1.21). Catalysed by D-alanine transaminase: OEG81_01610.
* L-Cysteine <=> D-Cysteine (R00903, EC 5.1.1.10). Catalysed by amino-acid racemase: OEG81_07970.
* D-Threonine <=> Acetaldehyde + Glycine. D-Threonine <=> Glycine + Acetaldehyde (R08195, EC 4.1.2.42). Catalysed by D-threonine aldolase: OEG81_00330.
* LL-2,6-Diaminoheptanedioate <=> meso-2,6-Diaminoheptanedioate (R02735, EC 5.1.1.7). Catalysed by diaminopimelate epimerase: dapF (OEG81_01775).
* meso-2,6-Diaminoheptanedioate => L-Lysine. meso-2,6-Diaminoheptanedioate <=> L-Lysine + CO2 (R00451, EC 4.1.1.20). Catalysed by diaminopimelate decarboxylase: lysA (OEG81_17590).
* L-Lysine <=> D-Lysine (R00460, EC 5.1.1.10). Catalysed by amino-acid racemase: OEG81_07970.
* D-Lysine => 6-Amino-2-oxohexanoate. D-Lysine + 2-Oxo acid <=> 6-Amino-2-oxohexanoate + D-Amino acid (R02851, EC 2.6.1.21). Catalysed by D-alanine transaminase: OEG81_01610.
